Organism: Lacipirellula limnantheis. Proteins placed by automatic annotation (unreviewed entries).

Member: thymidylate synthase (EC 2.1.1.45). Genes: thyA (I41_51880, A0A517U5R6)
  dUMP + (6R)-5,10-methylene-5,6,7,8-tetrahydrofolate = 7,8-dihydrofolate + dTMP [RHEA:12104]
Member: thymidylate synthase (FAD) (EC 2.1.1.148). Genes: thyX (I41_05000, A0A517TSJ8)
  dUMP + (6R)-5,10-methylene-5,6,7,8-tetrahydrofolate + NADPH + H(+) = dTMP + (6S)-5,6,7,8-tetrahydrofolate + NADP(+) [RHEA:29043]

Pathway: dTTP biosynthesis (pyrimidine metabolism) in Lacipirellula limnantheis.
